# Lysine degradation - Fibrella sp. ES10-3-2-2
KEGG pathway fib00310
Organism: Fibrella sp. ES10-3-2-2 (Prokaryotes > Bacteria > Bacteroidota > Fibrella)
Genes are placed on KEGG's reference pathway by orthology. The organism may not use every step.
Class: Metabolism > Amino acid metabolism

Reactions:
* (S)-2-Hydroxyglutarate => 2-Oxoglutarate. (S)-2-Hydroxyglutarate + Quinone <=> 2-Oxoglutarate + Hydroquinone (R12217, EC 1.1.5.13). Catalysed by (S)-2-hydroxyglutarate dehydrogenase: A6C57_08400.
* Glutaryl-CoA => Crotonoyl-CoA. Glutaryl-CoA + Electron-transferring flavoprotein <=> Crotonoyl-CoA + Reduced electron-transferring flavoprotein + CO2 (R02488, EC 1.3.8.6). Catalysed by glutaryl-CoA dehydrogenase: A6C57_24160.
* Crotonoyl-CoA => (S)-3-Hydroxybutanoyl-CoA. (S)-3-Hydroxybutanoyl-CoA <=> Crotonoyl-CoA + H2O (R03026, EC 4.2.1.17). Catalysed by 3-hydroxyacyl-CoA dehydrogenase / enoyl-CoA hydratase / 3-hydroxybutyryl-CoA epimerase: A6C57_06340.
* (S)-3-Hydroxybutanoyl-CoA <=> Acetoacetyl-CoA. (S)-3-Hydroxybutanoyl-CoA + NAD+ <=> Acetoacetyl-CoA + NADH + H+ (R01975, EC 1.1.1.35). Catalysed by 3-hydroxyacyl-CoA dehydrogenase / enoyl-CoA hydratase / 3-hydroxybutyryl-CoA epimerase: A6C57_06340.
* Acetoacetyl-CoA => Acetyl-CoA. 2 Acetyl-CoA <=> CoA + Acetoacetyl-CoA (R00238, EC 2.3.1.9). Catalysed by acetyl-CoA C-acetyltransferase: A6C57_06345, A6C57_22905.
* L-2-Aminoadipate 6-semialdehyde <=> L-2-Aminoadipate (R13037). Catalysed by L-aminoadipate-semialdehyde dehydrogenase: A6C57_22845.
* [Dihydrolipoyllysine-residue succinyltransferase] S-glutaryldihydrolipoyllysine => Glutaryl-CoA. Glutaryl-CoA + Enzyme N6-(dihydrolipoyl)lysine <=> CoA + [Dihydrolipoyllysine-residue succinyltransferase] S-glutaryldihydrolipoyllysine (R02571, EC 2.3.1.61). Catalysed by 2-oxoglutarate dehydrogenase E2 component (dihydrolipoamide succinyltransferase): A6C57_04170, A6C57_17490.
* Enzyme N6-(dihydrolipoyl)lysine => Enzyme N6-(lipoyl)lysine. Enzyme N6-(dihydrolipoyl)lysine + NAD+ <=> Enzyme N6-(lipoyl)lysine + NADH + H+ (R07618, EC 1.8.1.4). Catalysed by dihydrolipoyl dehydrogenase: A6C57_03950, A6C57_04155.
* 4-Trimethylammoniobutanal => 4-Trimethylammoniobutanoate. 4-Trimethylammoniobutanal + NAD+ + H2O <=> 4-Trimethylammoniobutanoate + NADH + H+ (R03283, EC 1.2.1.3). Catalysed by aldehyde dehydrogenase (NAD+): A6C57_21165.
